A KEGG organism pathway
Organism: Bison bison bison (American bison) (Eukaryotes > Animals > Mammals > Artiodactyla)
Derived from the reference map by orthology, which does not show that the pathway is active here.

Interactions and regulation (reference wiring, genes placed by orthology)
Key: -> activation, -| inhibition, => induced expression, =| repressed expression, --- binding, -+- dissociation, ..> indirect effect, -/- lost interaction, ... state change.
SUGT1 -> NOD1
NOD1 -> ATG16L1; RIPK2
ATG16L1 --- ATG5; ATG12
ATG16L1 -> GABARAP group (GABARAP, GABARAPL2, GABARAPL1, MAP1LC3C, MAP1LC3B, MAP1LC3A, 104997113 [MAP1LC])
ATG12 -> GABARAP group
ATG5 --- ATG12
ATG5 -> GABARAP group
RIPK2 -> TAB1/TAB2/TAB3; TRAF3
TRAF3 -> IKBKE
IKBKE --- TBK1; TANK
IKBKE -> IRF3/IRF7 (phosphorylation)
IRF3/IRF7 -> IFNB1 group (IFNB1, 104984810 [IFNA], 104985507 [IFNA], 104989082 [IFNA], 104992606 [IFNA], 104994732 [IFNA], 104995056 [IFNA], 104996675 [IFNA], 104997583 [IFNA], 104999951 [IFNA], 105000964 [IFNA], 105003125 [IFNA], 104983695 [IFNB], 104996149 [IFNB], 105000962 [IFNB], 105000963 [IFNB])
TAB1/TAB2/TAB3 --- MAP3K7
MAP3K7 -> CHUK/IKBKB; MAPK3/104995620 [ERK]; MAPK9/MAPK10/MAPK8; MAPK12 group (MAPK12, MAPK11, MAPK14, MAPK13) (phosphorylation)
CHUK/IKBKB phosphorylates NFKBIA/NFKBIB
NFKBIA/NFKBIB -+- NFKB1/RELA
NFKB1/RELA -> IL1B; IL18; IL6; TNF; 104987314 [IL8]/104987320 [IL8]; 104987311 [CXCL1_2_3]/104987339 [CXCL1_2_3]; 105003994 [CCL2]; CCL5; 104997252 [CAMP] group (104997252 [CAMP], 105004670 [CAMP], 105004671 [CAMP], 105004672 [CAMP], 105004674 [CAMP], 105004762 [CAMP])
MAPK3/104995620 [ERK] -> JUN (phosphorylation)
JUN -> IL1B; IL18; IL6; TNF; 104987314 [IL8]/104987320 [IL8]; 104987311 [CXCL1_2_3]/104987339 [CXCL1_2_3]; 105003994 [CCL2]; CCL5; 104997252 [CAMP] group
MAPK12 group -> JUN (phosphorylation)
MAPK9/MAPK10/MAPK8 -> JUN (phosphorylation)
SHARPIN/RBCK1/RNF31 -> RIPK2 (ubiquitination)
104984445 [XIAP] -> RIPK2 (ubiquitination)
BIRC3/104984863 [BIRC2_3] -> RIPK2 (ubiquitination)
CARD6 -> RIPK2
TRIP6 -> RIPK2
TRAF2/TRAF5/TRAF6 -> RIPK2
TNFAIP3 -> RIPK2
NOD2 -> MAVS
MAVS -> TRAF3
ERBIN -| NOD2
NOD2 -> RIPK2; ATG12; ATG5; ATG16L1
NLRX1 -| MAVS
ATP -> P2RX7
CTSB -> NLRP3
NLRP3 --- 104986686 [PYCARD]
104986686 [PYCARD] --- 104982832 [CASP1]
BCL2 -| NLRP1
NLRP1 --- 104986686 [PYCARD]
104986686 [PYCARD] -> 104982832 [CASP1]
BCL2L1/104980990 [BCL2L1] -| NLRP1
NOD2 -> NLRP1
IRF9 --- STAT1/STAT2
Calcium cation -> CASR/GPRC6A
CASR/GPRC6A -> PLCB4 group (PLCB4, PLCB1, PLCB3, PLCB2)
PLCB4 group -> D-myo-Inositol 1,4,5-trisphosphate
D-myo-Inositol 1,4,5-trisphosphate -> ITPR1/ITPR2/ITPR3
ITPR1/ITPR2/ITPR3 -> Calcium cation
Calcium cation -> NLRP3
RNASEL -> DHX33
DHX33 --- MAVS
MAVS -> NLRP3 (binding/association)
MAVS --- MFN1/MFN2
NEK7 -> NLRP3
GPSM3 -| NLRP3
CASP8 -> 104982832 [CASP1]
CASP8 --- FADD
104983676 [CASP4] -> GSDMD
GSDMD -> NLRP3
TLR4 -> TICAM1; MYD88
TICAM1 -> IRF3/IRF7
MYD88 -> IRAK4
IRAK4 --- TRAF6
IFNB1 group -> IFNAR1/IFNAR2
IFNAR1/IFNAR2 -> JAK1; TYK2
JAK1 --- TYK2
JAK1 -> STAT1/STAT2
NAMPT -> CYBB
CYBB --- 104991474 [CYBA]
L-Homocysteine -> CYBB
RIPK3/105001321 [RIPK1] -> DNM1L
TXNIP --- TXN/TXN2
TXNIP -> NLRP3
SUGT1 -> NLRP3
SUGT1 --- HSP90AA1/HSP90AB1
HSP90AA1/HSP90AB1 --- NLRP3
Nitric oxide -| NLRP3
MEFV --- PSTPIP1
MEFV -| 104986686 [PYCARD]
NFKBIA/NFKBIB -> NFKB1/RELA (dissociation)
NFKB1/RELA -> NLRP3
NAIP -> NLRC4
NLRC4 --- 104986686 [PYCARD]
105004176 [NLRP7] --- 104986686 [PYCARD]
NLRP12 --- 104986686 [PYCARD]
104982832 [CASP1] -> IL1B; IL18; GSDMD
NLRP12 -| NFKB1/RELA
RHOA -> PKN1/PKN2
IFI16 -| AIM2
AIM2 --- 104986686 [PYCARD]
TP53BP1 -| AIM2
PRKCD -> NLRC4 (phosphorylation)
IFI16 -> STING1
STING1 -> TBK1
TBK1 -> IRF3/IRF7; NFKB1/RELA
NFKB1/RELA -> IFNB1 group
the complex of PKN1/PKN2 + YWHAE/104994563 [YWHAE] -| MEFV (phosphorylation)
MEFV --- 104986686 [PYCARD]
IFI16 --- 104986686 [PYCARD]
PSTPIP1 -> MEFV

Genes
TICAM1 (104979701): TIR domain-containing adapter molecule 1 [K05842]
TYK2 (104979826): non-receptor tyrosine-protein kinase TYK2 [K11219; EC 2.7.10.2]
CYBB (104979895): NADPH oxidase 2 [K21421; EC 1.-.-.-]
OAS2 (104980026): 2'-5'-oligoadenylate synthase 2 isoform X1 [K14216; EC 2.7.7.84]
104980028: 2'-5'-oligoadenylate synthase 1-like [K14216; EC 2.7.7.84]
104980029: 2'-5'-oligoadenylate synthase 1-like [K14216; EC 2.7.7.84]
NOD1 (104980508): nucleotide-binding oligomerization domain-containing protein 1 isoform X1 [K08727]
NLRC4 (104980943): NLR family CARD domain-containing protein 4 [K12805]
104980990: bcl-2-like protein 1 [K04570]
104981038: beta-defensin 103A-like [K23126]
IL18 (104981315): interleukin-18 isoform X1 [K05482]
NLRX1 (104981391): NLR family member X1 [K12653]
MAPK9 (104981526): mitogen-activated protein kinase 9 isoform X1 [K04440; EC 2.7.11.24]
NEK7 (104981843): serine/threonine-protein kinase Nek7 isoform X1 [K20876; EC 2.7.11.34]
MAPK12 (104981967): mitogen-activated protein kinase 12 [K04441; EC 2.7.11.24]
MAPK11 (104981977): mitogen-activated protein kinase 11 [K04441; EC 2.7.11.24]
RNF31 (104982029): E3 ubiquitin-protein ligase RNF31 [K11974; EC 2.3.2.31]
IRF9 (104982030): interferon regulatory factor 9 [K04693]
RIPK3 (104982049): receptor-interacting serine/threonine-protein kinase 3 isoform X1 [K08847; EC 2.7.11.1]
TRAF6 (104982477): TNF receptor-associated factor 6 [K03175; EC 2.3.2.27]
104982832: caspase-1-like [K01370; EC 3.4.22.36]
TRAF2 (104982944): TNF receptor-associated factor 2 [K03173; EC 2.3.2.27]
TXNIP (104983336): thioredoxin-interacting protein [K20910]
104983676: caspase-13 [K04394; EC 3.4.22.57, 3.4.22.64]
104983695: interferon beta [K05415]
TNF (104983770): tumor necrosis factor isoform X1 [K03156]
GPSM3 (104983964): G-protein-signaling modulator 3 [K15838]
NLRP12 (104984172): NACHT, LRR and PYD domains-containing protein 12 [K20865]
TRAF5 (104984231): TNF receptor-associated factor 5 [K09849]
IL1B (104984411): interleukin-1 beta [K04519]
104984445: E3 ubiquitin-protein ligase XIAP [K04725; EC 2.3.2.27]
PLCB4 (104984484): 1-phosphatidylinositol 4,5-bisphosphate phosphodiesterase beta-4 isoform X1 [K05858; EC 3.1.4.11]
PLCB1 (104984486): 1-phosphatidylinositol 4,5-bisphosphate phosphodiesterase beta-1 [K05858; EC 3.1.4.11]
CASR (104984500): LOW QUALITY PROTEIN: extracellular calcium-sensing receptor [K04612]
MAP3K7 (104984790): mitogen-activated protein kinase kinase kinase 7 isoform X1 [K04427; EC 2.7.11.25]
104984810: interferon alpha [K05414]
104984863: baculoviral IAP repeat-containing protein 2-like [K16060]
TRPM2 (104985012): transient receptor potential cation channel subfamily M member 2 [K04977; EC 3.6.1.13]
NFKBIA (104985237): NF-kappa-B inhibitor alpha [K04734]
MYD88 (104985366): myeloid differentiation primary response protein MyD88 isoform X1 [K04729]
104985507: interferon alpha [K05414]
IRF7 (104985722): interferon regulatory factor 7 [K09447]
TP53BP1 (104985789): tumor suppressor p53-binding protein 1 isoform X1 [K20915]
MAVS (104986050): mitochondrial antiviral-signaling protein isoform X1 [K12648]
MAP1LC3C (104986209): microtubule-associated proteins 1A/1B light chain 3C [K10435]
104986686: apoptosis-associated speck-like protein containing a CARD [K12799]
MAPK3 (104986748): mitogen-activated protein kinase 3 [K04371; EC 2.7.11.24]
FADD (104986928): LOW QUALITY PROTEIN: FAS-associated death domain protein [K02373]
TAB3 (104987008): TGF-beta-activated kinase 1 and MAP3K7-binding protein 3 [K12793]
RELA (104987029): transcription factor p65 [K04735]
TRIP6 (104987138): LOW QUALITY PROTEIN: thyroid receptor-interacting protein 6 [K12792]
PLCB3 (104987189): 1-phosphatidylinositol 4,5-bisphosphate phosphodiesterase beta-3 isoform X1 [K05858; EC 3.1.4.11]
104987311: C-X-C motif chemokine 1/2/3 [K05505]
104987314: interleukin 8 [K10030]
104987320: interleukin 8 [K10030]
104987339: C-X-C motif chemokine 1/2/3 [K05505]
IL6 (104987936): interleukin-6 [K05405]
STAT2 (104988072): signal transducer and activator of transcription 2 isoform X1 [K11221]
TRPM7 (104988247): transient receptor potential cation channel subfamily M member 7 [K04982; EC 2.7.11.1]
JAK1 (104988726): tyrosine-protein kinase JAK1 [K11217; EC 2.7.10.2]
CTSB (104988812): cathepsin B isoform X1 [K01363; EC 3.4.22.1]
MEFV (104988893): LOW QUALITY PROTEIN: pyrin [K12803]
104989082: interferon alpha [K05414]
ATG16L1 (104989529): autophagy-related protein 16-1 isoform X1 [K17890]
P2RX7 (104989624): P2X purinoceptor 7 isoform X1 [K05220]
NAMPT (104989728): nicotinamide phosphoribosyltransferase [K03462; EC 2.4.2.12]
TBK1 (104989798): serine/threonine-protein kinase TBK1 [K05410; EC 2.7.11.10]
BCL2L1 (104989915): bcl-2-like protein 1 [K04570]
RBCK1 (104990011): ranBP-type and C3HC4-type zinc finger-containing protein 1 [K10630; EC 2.3.2.31]
TRPV2 (104990693): transient receptor potential cation channel subfamily V member 2 [K04971]
PSTPIP1 (104990959): proline-serine-threonine phosphatase-interacting protein 1 isoform X1 [K12804]
BIRC3 (104991056): baculoviral IAP repeat-containing protein 3 [K16060]
TXN (104991168): thioredoxin [K03671]
104991474: cytochrome b-245, alpha polypeptide [K08009]
SHARPIN (104991562): sharpin [K20894]
ITPR1 (104991589): inositol 1,4,5-trisphosphate receptor type 1 [K04958]
TNFAIP3 (104991664): tumor necrosis factor alpha-induced protein 3 [K11859; EC 3.4.19.12]
VDAC1 (104991863): voltage-dependent anion-selective channel protein 1 [K05862]
TAB1 (104992373): TGF-beta-activated kinase 1 and MAP3K7-binding protein 1 [K04403]
ANTXR1 (104992432): LOW QUALITY PROTEIN: anthrax toxin receptor 1 [K20909]
ERBIN (104992602): protein LAP2 isoform X1 [K12796]
104992606: interferon alpha [K05414]
ANTXR2 (104992904): anthrax toxin receptor 2 [K20909]
MAPK10 (104992939): mitogen-activated protein kinase 10 isoform X1 [K04440; EC 2.7.11.24]
SUGT1 (104993064): suppressor of G2 allele of SKP1 homolog isoform X1 [K12795]
IKBKB (104993223): inhibitor of nuclear factor kappa-B kinase subunit beta isoform X1 [K07209; EC 2.7.11.10]
VDAC3 (104993226): voltage-dependent anion-selective channel protein 3 isoform X1 [K15041]
NLRP3 (104993291): NACHT, LRR and PYD domains-containing protein 3 isoform X1 [K12800]
IFI16 (104993535): gamma-interferon-inducible protein 16 [K20914]
AIM2 (104993617): LOW QUALITY PROTEIN: interferon-inducible protein AIM2 [K12966]
104993780: 2'-5'-oligoadenylate synthase 1-like [K14216; EC 2.7.7.84]
GABARAP (104993929): gamma-aminobutyric acid receptor-associated protein [K08341]
DHX33 (104993978): putative ATP-dependent RNA helicase DHX33 [K17820; EC 5.6.2.6]
NLRP1 (104993983): NACHT, LRR and PYD domains-containing protein 1 isoform X1 [K12798]
PLCB2 (104994462): 1-phosphatidylinositol 4,5-bisphosphate phosphodiesterase beta-2 [K05858; EC 3.1.4.11]
104994563: 14-3-3 protein 3-like [K06630]
NFKB1 (104994637): nuclear factor NF-kappa-B p105 subunit isoform X1 [K02580]
104994732: interferon alpha [K05414]
TLR4 (104994776): toll-like receptor 4 isoform X1 [K10160]
MAPK14 (104994938): mitogen-activated protein kinase 14 isoform X1 [K04441; EC 2.7.11.24]
MAPK13 (104994939): mitogen-activated protein kinase 13 [K04441; EC 2.7.11.24]
ITPR3 (104995001): LOW QUALITY PROTEIN: inositol 1,4,5-trisphosphate receptor type 3 [K04960]
104995056: interferon alpha [K05414]
NFKBIB (104995325): NF-kappa-B inhibitor beta [K02581]
104995620: mitogen-activated protein kinase 1 [K04371; EC 2.7.11.24]
IRF3 (104995732): interferon regulatory factor 3 [K05411]
MFN2 (104995829): mitofusin-2 [K06030; EC 3.6.5.-]
104996149: interferon beta [K05415]
STING1 (104996188): stimulator of interferon genes protein [K12654]
MAP1LC3B (104996554): microtubule-associated proteins 1A/1B light chain 3B [K10435]
GABARAPL2 (104996574): gamma-aminobutyric acid receptor-associated protein-like 2 [K08341]
104996675: interferon alpha [K05414]
TRAF3 (104996935): TNF receptor-associated factor 3 [K03174]
HSP90AA1 (104996944): heat shock protein HSP 90-alpha [K04079]
104997113: microtubule-associated protein 1 light chain [K10435]
PRKCD (104997117): protein kinase C delta type isoform X1 [K06068; EC 2.7.11.13]
RHOA (104997209): transforming protein RhoA [K04513]
104997252: cathelicidin antimicrobial peptide [K13916]
MCU (104997490): calcium uniporter protein, mitochondrial [K20858]
VDAC2 (104997530): voltage-dependent anion-selective channel protein 2 isoform X1 [K15040]
104997583: interferon alpha [K05414]
RNASEL (104998092): 2-5A-dependent ribonuclease [K01165]
NAIP (104998427): baculoviral IAP repeat-containing protein 1 [K12807]
CARD6 (104998525): caspase recruitment domain-containing protein 6 [K12797]
IKBKE (104998823): inhibitor of nuclear factor kappa-B kinase subunit epsilon isoform X1 [K07211; EC 2.7.11.10]
MAPK8 (104998999): mitogen-activated protein kinase 8 isoform X1 [K04440; EC 2.7.11.24]
GSDMD (104999074): gasdermin-D [K20917]
BCL2 (104999231): apoptosis regulator Bcl-2 isoform X1 [K02161]
MAP1LC3A (104999438): microtubule-associated proteins 1A/1B light chain 3A [K10435]
NOD2 (104999593): LOW QUALITY PROTEIN: nucleotide-binding oligomerization domain-containing protein 2 [K10165]
PANX1 (104999615): pannexin-1 [K03443]
PKN1 (104999818): serine/threonine-protein kinase N1 [K06071; EC 2.7.11.13]
104999951: interferon alpha [K05414]
MFN1 (104999982): mitofusin-1 [K21356; EC 3.6.5.-]
JUN (105000175): transcription factor AP-1 [K04448]
ITPR2 (105000232): inositol 1,4,5-trisphosphate receptor type 2 [K04959]
ATG5 (105000685): autophagy protein 5 isoform X1 [K08339]
IFNB1 (105000961): interferon beta [K05415]
105000962: interferon beta [K05415]
105000963: interferon beta [K05415]
105000964: interferon alpha [K05414]
105001321: LOW QUALITY PROTEIN: receptor-interacting serine/threonine-protein kinase 1-like [K02861; EC 2.7.11.1]
GABARAPL1 (105002133): gamma-aminobutyric acid receptor-associated protein-like 1 [K08341]
TANK (105002394): TRAF family member-associated NF-kappa-B activator isoform X1 [K12650]
CHUK (105002719): inhibitor of nuclear factor kappa-B kinase subunit alpha isoform X1 [K04467; EC 2.7.11.10]
105003125: interferon alpha [K05414]
PKN2 (105003295): serine/threonine-protein kinase N2 isoform X1 [K23691; EC 2.7.11.13]
105003297: guanylate-binding protein 1/3/4/7 [K20899]
105003298: guanylate-binding protein 1/3/4/7 [K20899]
105003303: guanylate-binding protein 1/3/4/7 [K20899]
105003304: guanylate-binding protein 1/3/4/7 [K20899]
105003307: guanylate-binding protein 2 [K20897]
105003308: guanylate-binding protein 1/3/4/7 [K20899]
GBP5 (105003309): guanylate-binding protein 5 isoform X1 [K20898]
TXN2 (105003400): thioredoxin, mitochondrial [K03671]
DNM1L (105003424): dynamin-1-like protein isoform X1 [K17065; EC 3.6.5.5]
IRAK4 (105003529): interleukin-1 receptor-associated kinase 4 isoform X1 [K04733; EC 2.7.11.1]
STAT1 (105003595): signal transducer and activator of transcription 1-alpha/beta isoform X1 [K11220]
CASP8 (105003655): caspase-8 [K04398; EC 3.4.22.61]
YWHAE (105003907): 14-3-3 protein epsilon isoform X1 [K06630]
105003994: C-C motif chemokine 2 [K14624]
CCL5 (105004018): C-C motif chemokine 5 [K12499]
105004176: NACHT, LRR and PYD domains-containing protein 7 [K20864]
GPRC6A (105004259): LOW QUALITY PROTEIN: G-protein coupled receptor family C group 6 member A [K04622]
ATG12 (105004469): ubiquitin-like protein ATG12 [K08336]
RIPK2 (105004581): receptor-interacting serine/threonine-protein kinase 2 [K08846; EC 2.7.11.1]
IFNAR1 (105004621): interferon alpha/beta receptor 1 [K05130]
IFNAR2 (105004624): interferon alpha/beta receptor 2 [K05131]
105004670: cathelicidin antimicrobial peptide [K13916]
105004671: cathelicidin antimicrobial peptide [K13916]
105004672: cathelicidin antimicrobial peptide [K13916]
105004674: cathelicidin antimicrobial peptide [K13916]
105004762: cathelicidin antimicrobial peptide [K13916]
TAB2 (105004816): TGF-beta-activated kinase 1 and MAP3K7-binding protein 2 [K04404]
HSP90AB1 (105005197): heat shock protein HSP 90-beta [K04079]

Compounds on the reference map, across all species
ATP; Calcium cation; L-Homocysteine; Potassium cation; Nitric oxide; D-myo-Inositol 1,4,5-trisphosphate

The pathway described above: NOD-like receptor signaling pathway - Bison bison bison (American bison)
KEGG pathway bbis04621
Class: Organismal Systems > Immune system

Specific families of pattern recognition receptors are responsible for detecting various pathogens and generating innate immune responses. The intracellular NOD-like receptor (NLR) family contains more than 20 members in mammals and plays a pivotal role in the recognition of intracellular ligands. NOD1 and NOD2, two prototypic NLRs, sense the cytosolic presence of the bacterial peptidoglycan fragments that escaped from endosomal compartments, driving the activation of NF-{kappa}B and MAPK, cytokine production and apoptosis. On the other hand, a different set of NLRs induces caspase-1 activation through the assembly of multiprotein complexes called inflammasomes. The activated of caspase-1 regulates maturation of the pro-inflammatory cytokines IL-1B, IL-18 and drives pyroptosis.

Related pathways
MAPK signaling pathway; NF-kappa B signaling pathway; Autophagy - animal; Toll-like receptor signaling pathway
